# Nitrogen metabolism - Aerococcus sanguinicola
KEGG pathway asan00910
Organism: Aerococcus sanguinicola (Prokaryotes > Bacteria > Bacilli > Aerococcus)
The steps and any description are KEGG's general ones. This genome's genes are matched to them by orthology.
Class: Metabolism > Energy metabolism

[Reactions]
* Carbamoyl phosphate => Carbamate. ATP + Carbamate <=> ADP + Carbamoyl phosphate (R01395, EC 2.7.2.2). Catalysed by carbamate kinase: AWM72_00255.
* Ammonia => L-Glutamine. ATP + L-Glutamate + Ammonia <=> ADP + Orthophosphate + L-Glutamine (R00253, EC 6.3.1.2). Catalysed by glutamine synthetase: AWM72_02790, AWM72_02800.
* L-Glutamate <=> Ammonia. L-Glutamate + NADP+ + H2O <=> 2-Oxoglutarate + Ammonia + NADPH + H+ (R00248, EC 1.4.1.4). Catalysed by glutamate dehydrogenase (NADP+): AWM72_02895.
* CO2 => HCO3-. HCO3- + H+ <=> CO2 + H2O (R10092, EC 4.2.1.1). Catalysed by carbonic anhydrase: AWM72_02470.
